Organism: Massarina eburnea CBS 473.64. Proteins placed by automatic annotation (unreviewed entries).

Member: very-long-chain (3R)-3-hydroxyacyl-CoA dehydratase (EC 4.2.1.134). Genes: P280DRAFT_458544 (A0A6A6RSF1), P280DRAFT_464418 (A0A6A6SEH4)
  a very-long-chain (3R)-3-hydroxyacyl-CoA = a very-long-chain (2E)-enoyl-CoA + H2O [RHEA:45812]
Member: very-long-chain 3-oxoacyl-CoA reductase (EC 1.1.1.330). Genes: P280DRAFT_482978 (A0A6A6RQ72)
  a very-long-chain (3R)-3-hydroxyacyl-CoA + NADP(+) = a very-long-chain 3-oxoacyl-CoA + NADPH + H(+) [RHEA:48680]

Pathway: fatty acid biosynthesis (lipid metabolism) in Massarina eburnea CBS 473.64.
